Pentose phosphate pathway in Mariniphaga anaerophila DSM 26910
Subsystem of EMBL GEMs Mariniphaga anaerophila DSM 26910, a genome-scale metabolic model of Mariniphaga anaerophila DSM 26910. It holds 11 reactions and 11 genes.
The model file names no subsystems; reactions are grouped by the subsystem or pathway that their identifiers have in BiGG, VMH, KEGG or MetaCyc, so a group may be only a fragment of its pathway.

1. 2-dehydro-3-deoxy-phosphogluconate aldolase, EC 4.1.2.55
   2-Dehydro-3-deoxy-D-gluconate 6-phosphate -> Glyceraldehyde 3-phosphate + Pyruvate  (cytosol)
   Genes: WP_072999653.1

2. Transketolase, EC 2.2.1.1
   Alpha-D-Ribose 5-phosphate + D-Xylulose 5-phosphate <-> Glyceraldehyde 3-phosphate + Sedoheptulose 7-phosphate  (cytosol)
   Genes: WP_072998491.1

3. Transketolase, EC 2.2.1.1
   D-Erythrose 4-phosphate + D-Xylulose 5-phosphate <-> D-Fructose 6-phosphate + Glyceraldehyde 3-phosphate  (cytosol)
   Genes: WP_072998491.1

4. Phosphofructokinase (s7p), EC 2.7.1.11
   ATP + Sedoheptulose 7-phosphate -> ADP + H+ + Sedoheptulose 1,7-bisphosphate  (cytosol)
   Genes: WP_073002746.1 or WP_073003548.1

5. Sedoheptulose 1,7-bisphosphate D-glyceraldehyde-3-phosphate-lyase, EC 4.1.2.13
   Sedoheptulose 1,7-bisphosphate <-> Dihydroxyacetone phosphate + D-Erythrose 4-phosphate  (cytosol)
   Genes: WP_073002128.1

6. Beta-D-Glucose-6-phosphate NADP+ 1-oxoreductase, EC 1.1.1.49
   NADP+ + Beta D glucose 6 phosphate -> 6-phospho-D-glucono-1,5-lactone + H+ + NADPH  (cytosol)
   Genes: WP_072999468.1

7. Glucose 6-phosphate dehydrogenase, EC 1.1.1.49
   D-Glucose 6-phosphate + NADP+ <-> 6-phospho-D-glucono-1,5-lactone + H+ + NADPH  (cytosol)
   Genes: WP_072999468.1

8. 6-phosphogluconolactonase, EC 3.1.1.31
   6-phospho-D-glucono-1,5-lactone + H2O -> 6-Phospho-D-gluconate + H+  (cytosol)
   Genes: WP_072999466.1 or WP_083570680.1

9. Phosphogluconate dehydrogenase, EC 1.1.1.44
   6-Phospho-D-gluconate + NADP+ -> CO2 + NADPH + D-Ribulose 5-phosphate  (cytosol)
   Genes: WP_072999172.1

10. Ribulose 5-phosphate 3-epimerase, EC 5.1.3.1
   D-Ribulose 5-phosphate <-> D-Xylulose 5-phosphate  (cytosol)
   Genes: WP_072998566.1

11. Ribose-5-phosphate isomerase, EC 5.3.1.6
   Alpha-D-Ribose 5-phosphate <-> D-Ribulose 5-phosphate  (cytosol)
   Genes: WP_073003040.1

Genes: WP_072999653.1, WP_073002128.1, WP_072999468.1, WP_072999172.1, WP_073002746.1, WP_073003548.1, WP_072999466.1, WP_083570680.1, WP_072998566.1, WP_073003040.1, WP_072998491.1